# Viral life cycle - HIV-1 - Trypanosoma brucei brucei
KEGG pathway tbr03250
Organism: Trypanosoma brucei brucei (Eukaryotes > Protists > Euglenozoa > Kinetoplasts)
The steps and any description are KEGG's general ones. This genome's genes are matched to them by orthology.
Class: Genetic Information Processing > Information processing in viruses

[Interactions and regulation (reference wiring, genes placed by orthology)]
* Tb927.3.1120 [RAN] binds Tb11.01.5940 [XPO1].

[Genes]
* Tb927.6.2900: hypothetical protein, conserved [K22544; EC 3.1.5.-]
* Tb11.03.0250: cyclophilin A [K03767; EC 5.2.1.8]
* Tb09.211.4290: hypothetical protein, conserved [K15171]
* Tb927.2.5030: transcription initiation protein, putative [K15172]
* Tb11.01.5940: exportin 1 [K14290]
* Tb927.3.1120: GTP-binding nuclear protein rtb2, putative [K07936]
* Tb927.8.5430: hypothetical protein, conserved [K12195]
* Tb11.01.1390: hypothetical protein, conserved [K12194]
* Tb11.18.0002: hypothetical protein, conserved [K12200]
* Tb927.4.1400: vacuolar transport protein 4A, putative [K12196]
* Tb927.3.3280: katanin, putative [K12196]
